Organism: Candida dubliniensis CD36. Proteins placed by automatic annotation (unreviewed entries).

Sub-pathway: L-tryptophan from chorismate
Step 4 of 5: indole-3-glycerol-phosphate synthase (EC 4.1.1.48); anthranilate synthase (EC 4.1.3.27). Genes: Cd36_11440 (B9W9L6)
  1-(2-carboxyphenylamino)-1-deoxy-D-ribulose 5-phosphate + H(+) = (1S,2R)-1-C-(indol-3-yl)glycerol 3-phosphate + CO2 + H2O [RHEA:23476]
  chorismate + L-glutamine = anthranilate + pyruvate + L-glutamate + H(+) [RHEA:21732]
Step 5 of 5: tryptophan synthase (EC 4.2.1.20). Genes: Cd36_45650 (B9WGQ5)
  (1S,2R)-1-C-(indol-3-yl)glycerol 3-phosphate + L-serine = D-glyceraldehyde 3-phosphate + L-tryptophan + H2O [RHEA:10532]

Not placed at a step:
Other members. Genes: Cd36_00130 (B9W6H2), Cd36_26550 (B9WKY8)

Pathway: L-tryptophan biosynthesis (amino-acid biosynthesis) in Candida dubliniensis CD36.
